A KEGG organism pathway
Organism: Pyrobaculum ferrireducens (Prokaryotes > Archaea > Thermoproteota > Pyrobaculum)
The steps and any description are KEGG's general ones. This genome's genes are matched to them by orthology.

[Genes]
  P186_0450: proteasome subunit alpha [K03432; EC 3.4.25.1]
  P186_0722: proteasome, beta subunit [K03433; EC 3.4.25.1]
  P186_2282: proteasome beta subunit [K03433; EC 3.4.25.1]

This pathway is Proteasome - Pyrobaculum ferrireducens.
KEGG pathway pyr03050
Class: Genetic Information Processing > Folding, sorting and degradation
